L-fucose degradation in Ilyomonas limi

Class: Carbohydrate degradation. Proteins placed by automatic annotation (unreviewed entries).

Sub-pathway: L-lactaldehyde and glycerone phosphate from L-fucose
Step 1 of 3: L-fucose isomerase (EC 5.3.1.25). Genes: fucI (FC093_03105, A0A4U3LBV8)
  L-fucose = L-fuculose [RHEA:17233]
